Siroheme biosynthesis in Sparassis crispa

Class: Porphyrin-containing compound metabolism. Proteins placed by automatic annotation (unreviewed entries).

Sub-pathway: sirohydrochlorin from precorrin-2
Step 1 of 1: precorrin-2 dehydrogenase (EC 1.3.1.76). Genes: SCP_0407890 (A0A401GJR7)
  precorrin-2 + NAD(+) = sirohydrochlorin + NADH + 2 H(+) [RHEA:15613]
